Organism: Lelliottia steviae LST-1, genome GCF_015209785.1 (Gammaproteobacteria); 8 of 16 orthologous groups of one pathway present.

- RpoA, DNA-directed RNA polymerase, alpha subunit/40 kD subunit (COG0202): INR88_RS14100 (WP_004589198.1, 328 aa)
- RpoB, DNA-directed RNA polymerase, beta subunit/140 kD subunit (COG0085): INR88_RS13805 (WP_062568390.1, 1341 aa)
- RpoC, DNA-directed RNA polymerase, beta' subunit/160 kD subunit (COG0086): INR88_RS13800 (WP_193987905.1, 1390 aa)
- RpoD, DNA-directed RNA polymerase, sigma subunit (sigma70/sigma32) (COG0568): INR88_RS11975 (WP_062568801.1, 327 aa), INR88_RS12520 (WP_062568699.1, 287 aa), INR88_RS12560 (WP_062568693.1, 619 aa)
- RpoE, DNA-directed RNA polymerase specialized sigma subunit, sigma24 family (COG1595): INR88_RS00680 (WP_193988190.1, 180 aa), INR88_RS01490 (WP_193988277.1, 213 aa), INR88_RS01590 (WP_062567350.1, 183 aa), INR88_RS08220 (WP_062569255.1, 186 aa), INR88_RS10380 (WP_062569773.1, 171 aa), INR88_RS11085 (WP_036969086.1, 193 aa), INR88_RS11395 (WP_193987697.1, 183 aa), INR88_RS12140 (WP_193987764.1, 191 aa), INR88_RS13095 (WP_062568589.1, 179 aa)
- RpoN, DNA-directed RNA polymerase specialized sigma subunit, sigma54 homolog (COG1508): INR88_RS13295 (WP_062568556.1, 499 aa)
- RpoZ, DNA-directed RNA polymerase, subunit K/omega (COG1758): INR88_RS01865 (WP_054554225.1, 91 aa)
- FliA, DNA-directed RNA polymerase specialized sigma subunit (COG1191): INR88_RS03285 (WP_062570307.1, 240 aa), INR88_RS10570 (WP_062570035.1, 236 aa)
Not found in this genome: RpoE (COG3343), RpoEps (COG5503), RpoF (COG1460), RPB5 (COG2012), RPB7 (COG1095), RPB9 (COG1594), RPB11 (COG1761), RPC10 (COG1996)

Pathway or system: RNA polymerase.
